Aminoacyl-tRNA biosynthesis - Sulfurospirillum multivorans
KEGG pathway smul00970
Organism: Sulfurospirillum multivorans (Prokaryotes > Bacteria > Campylobacterota > Sulfurospirillum)
Genes are placed on KEGG's reference pathway by orthology. The organism may not use every step.
Class: Genetic Information Processing > Translation

[Reactions]
  L-Tyrosine => L-Tyrosyl-tRNA(Tyr). ATP + L-Tyrosine + tRNA(Tyr) <=> AMP + Diphosphate + L-Tyrosyl-tRNA(Tyr) (R02918, EC 6.1.1.1). Catalysed by tyrosyl-tRNA synthetase: tyrS (SMUL_0853).
  L-Alanine => L-Alanyl-tRNA. ATP + L-Alanine + tRNA(Ala) <=> AMP + Diphosphate + L-Alanyl-tRNA (R03038, EC 6.1.1.7). Catalysed by alanyl-tRNA synthetase: alaS (SMUL_2308).
  L-Arginine => L-Arginyl-tRNA(Arg). ATP + L-Arginine + tRNA(Arg) <=> AMP + Diphosphate + L-Arginyl-tRNA(Arg) (R03646, EC 6.1.1.19). Catalysed by arginyl-tRNA synthetase: argS (SMUL_0569).
  L-Asparaginyl-tRNA(Asn) => L-Aspartyl-tRNA(Asn). L-Asparaginyl-tRNA(Asn) + L-Glutamate + Orthophosphate + ADP <=> L-Aspartyl-tRNA(Asn) + L-Glutamine + ATP + H2O (R04212, EC 6.3.5.6). Catalysed by aspartyl-tRNA(Asn)/glutamyl-tRNA(Gln) amidotransferase subunit A: gatA (SMUL_0655); aspartyl-tRNA(Asn)/glutamyl-tRNA(Gln) amidotransferase subunit B: gatB (SMUL_1398); aspartyl-tRNA(Asn)/glutamyl-tRNA(Gln) amidotransferase subunit C: gatC (SMUL_0759).
  L-Cysteine => L-Cysteinyl-tRNA(Cys). ATP + L-Cysteine + tRNA(Cys) <=> AMP + Diphosphate + L-Cysteinyl-tRNA(Cys) (R03650, EC 6.1.1.16). Catalysed by cysteinyl-tRNA synthetase: cysS (SMUL_1474).
  L-Glutamine => Glutaminyl-tRNA. ATP + L-Glutamine + tRNA(Gln) <=> AMP + Diphosphate + Glutaminyl-tRNA (R03652, EC 6.1.1.18). Catalysed by glutaminyl-tRNA synthetase: glnS (SMUL_0887).
  Glutaminyl-tRNA => L-Glutamyl-tRNA(Gln). Glutaminyl-tRNA + L-Glutamate + Orthophosphate + ADP <=> L-Glutamyl-tRNA(Gln) + L-Glutamine + ATP + H2O (R03905, EC 6.3.5.7). Catalysed by aspartyl-tRNA(Asn)/glutamyl-tRNA(Gln) amidotransferase subunit A: gatA; aspartyl-tRNA(Asn)/glutamyl-tRNA(Gln) amidotransferase subunit B: gatB; aspartyl-tRNA(Asn)/glutamyl-tRNA(Gln) amidotransferase subunit C: gatC.
  Glycine => Glycyl-tRNA(Gly). ATP + Glycine + tRNA(Gly) <=> AMP + Diphosphate + Glycyl-tRNA(Gly) (R03654, EC 6.1.1.14). Catalysed by glycyl-tRNA synthetase alpha chain: glyQ (SMUL_2296); glycyl-tRNA synthetase beta chain: glyS (SMUL_2143).
  L-Histidine => L-Histidyl-tRNA(His). ATP + L-Histidine + tRNA(His) <=> AMP + Diphosphate + L-Histidyl-tRNA(His) (R03655, EC 6.1.1.21). Catalysed by histidyl-tRNA synthetase: hisS (SMUL_1657), SMUL_2664.
  L-Isoleucine => L-Isoleucyl-tRNA(Ile). ATP + L-Isoleucine + tRNA(Ile) <=> AMP + Diphosphate + L-Isoleucyl-tRNA(Ile) (R03656, EC 6.1.1.5). Catalysed by isoleucyl-tRNA synthetase: ileS (SMUL_0653).
  L-Leucine => L-Leucyl-tRNA. ATP + L-Leucine + tRNA(Leu) <=> AMP + Diphosphate + L-Leucyl-tRNA (R03657, EC 6.1.1.4). Catalysed by leucyl-tRNA synthetase: leuS (SMUL_2257).
  L-Lysine => L-Lysyl-tRNA. ATP + L-Lysine + tRNA(Lys) <=> AMP + Diphosphate + L-Lysyl-tRNA (R03658, EC 6.1.1.6). Catalysed by lysyl-tRNA synthetase, class II: lysS (SMUL_0754).
  L-Methionine => L-Methionyl-tRNA. ATP + L-Methionine + tRNA(Met) <=> AMP + Diphosphate + L-Methionyl-tRNA (R03659, EC 6.1.1.10). Catalysed by methionyl-tRNA synthetase: metG (SMUL_0879).
  L-Methionyl-tRNA + 10-Formyltetrahydrofolate <=> Tetrahydrofolate + N-Formylmethionyl-tRNA (R03940, EC 2.1.2.9). Catalysed by methionyl-tRNA formyltransferase: fmt (SMUL_0678).
  L-Phenylalanine => L-Phenylalanyl-tRNA(Phe). ATP + L-Phenylalanine + tRNA(Phe) <=> AMP + Diphosphate + L-Phenylalanyl-tRNA(Phe) (R03660, EC 6.1.1.20). Catalysed by phenylalanyl-tRNA synthetase alpha chain: pheS (SMUL_0794); phenylalanyl-tRNA synthetase beta chain: pheT (SMUL_0795).
  L-Proline => L-Prolyl-tRNA(Pro). ATP + L-Proline + tRNA(Pro) <=> AMP + Diphosphate + L-Prolyl-tRNA(Pro) (R03661, EC 6.1.1.15). Catalysed by prolyl-tRNA synthetase: proS (SMUL_1905).
  L-Serine => L-Seryl-tRNA(Ser). ATP + L-Serine + tRNA(Ser) <=> AMP + Diphosphate + L-Seryl-tRNA(Ser) (R03662, EC 6.1.1.11). Catalysed by seryl-tRNA synthetase: serS (SMUL_2453).
  L-Threonine => L-Threonyl-tRNA(Thr). ATP + L-Threonine + tRNA(Thr) <=> AMP + Diphosphate + L-Threonyl-tRNA(Thr) (R03663, EC 6.1.1.3). Catalysed by threonyl-tRNA synthetase: thrS (SMUL_0135).
  L-Tryptophan => L-Tryptophanyl-tRNA(Trp). ATP + L-Tryptophan + tRNA(Trp) <=> AMP + Diphosphate + L-Tryptophanyl-tRNA(Trp) (R03664, EC 6.1.1.2). Catalysed by tryptophanyl-tRNA synthetase: trpS (SMUL_2452).
  L-Valine => L-Valyl-tRNA(Val). ATP + L-Valine + tRNA(Val) <=> AMP + Diphosphate + L-Valyl-tRNA(Val) (R03665, EC 6.1.1.9). Catalysed by valyl-tRNA synthetase: valS (SMUL_1914).
  L-Aspartate => L-Aspartyl-tRNA(Asp). tRNA(Asp) + L-Aspartate + ATP <=> L-Aspartyl-tRNA(Asp) + Diphosphate + AMP (R05577, EC 6.1.1.12). Catalysed by aspartyl-tRNA synthetase: aspS (SMUL_0858).
  L-Glutamate => L-Glutamyl-tRNA(Glu). tRNA(Glu) + L-Glutamate + ATP <=> L-Glutamyl-tRNA(Glu) + Diphosphate + AMP (R05578, EC 6.1.1.17). Catalysed by glutamyl-tRNA synthetase: gltX1 (SMUL_0886), gltX2 (SMUL_3159).
  L-Serine => L-Seryl-tRNA(Sec). ATP + L-Serine + tRNA(Sec) <=> AMP + Diphosphate + L-Seryl-tRNA(Sec) (R08218, EC 6.1.1.11). Catalysed by seryl-tRNA synthetase: serS.
  L-Seryl-tRNA(Sec) => L-Selenocysteinyl-tRNA(Sec). L-Seryl-tRNA(Sec) + Selenophosphoric acid <=> L-Selenocysteinyl-tRNA(Sec) + Orthophosphate (R08219, EC 2.9.1.1). Catalysed by L-seryl-tRNA(Ser) seleniumtransferase: SMUL_2908.

[Other genes on the map]
  SMUL_2740: tRNA-Ala [K14218]
  SMUL_0407: tRNA Asn [K14220]
  SMUL_0648: tRNA Asp [K14221]
  SMUL_0086: tRNA Cys [K14222]
  SMUL_1179: tRNA-Gln [K14223]
  SMUL_3007: tRNA His [K14226]
  SMUL_2532: tRNA Phe [K14231]
  SMUL_0475: tRNA-Thr [K14234]
  SMUL_0478: tRNA Trp [K14235]
  SMUL_0473: tRNA Tyr [K14236]
